EMBL GEMs Pelagirhabdus alkalitolerans S5: Xylan Metabolism
Organism: Pelagirhabdus alkalitolerans S5
4 reactions and 2 genes.
The model file names no subsystems; reactions are grouped by the subsystem or pathway that their identifiers have in BiGG, VMH, KEGG or MetaCyc, so a group may be only a fragment of its pathway.

1. Alpha-glucuronidase, de-branching xylan (GLCURS1)
   H2O + Xylan (4 backbone units, 1 glcur side chain) ⇌ D-Glucuronate + Xylotetraose  (cytosol)
   Genes: WP_090795561.1

2. Exo-xylosidase (XYLOS1)
   3 H2O + Xylotetraose ⇌ 4 D-Xylose  (cytosol)

3. Xylanase (endo-acting) (extracellular) (XYL2e)
   H2O + Xylan (12 backbone units, 3 glcur side chain) → Xylan (4 backbone units, 1 glcur side chain) + Xylan (8 backbone units, 2 glcur side chain)  (extracellular space)
   Genes: WP_090795545.1

4. Xylanase (endo-acting) (extracellular) (XYLe)
   H2O + Xylan (8 backbone units, 2 glcur side chain) → 2 Xylan (4 backbone units, 1 glcur side chain)  (extracellular space)
   Genes: WP_090795545.1